Organism: Beta vulgaris
Source: MapMan bin assignment (PLAZA 5.0)

Magnesium-chelatase complex (4):
EL10Ac3g05931, EL10Ac3g07089, EL10Ac4g10182, EL10Ac8g20486

Mg-protoporphyrin IX O-methyltransferase (1):
EL10Ac5g11293

Mg-protoporphyrin IX monomethylester cyclase complex (2):
EL10Ac3g07349, EL10As13g24050

Protochlorophyllide oxidoreductase (POR) activities (3):
EL10Ac4g08118 EL10Ac9g20697 EL10Ac5g11218

Synthase (1):
EL10Ac5g12540

Chlorophyllide a oxygenase (1):
EL10Ac1g01020

Divinyl chlorophyllide-a 8-vinyl-reductase (1):
EL10Ac4g09099

De novo phytyl-diphosphate (2):
EL10Ac5g11026, EL10Ac7g16232

MapMan bin: Coenzyme metabolism > chlorophyll metabolism > chlorophyll biosynthesis
Identifier: 7.13.1
Parent bin: Coenzyme metabolism > chlorophyll metabolism
Child terms with annotated genes: Coenzyme metabolism > chlorophyll metabolism > chlorophyll biosynthesis > magnesium-chelatase complex (4); Coenzyme metabolism > chlorophyll metabolism > chlorophyll biosynthesis > Mg-protoporphyrin IX O-methyltransferase (CHLM) (1); Coenzyme metabolism > chlorophyll metabolism > chlorophyll biosynthesis > Mg-protoporphyrin IX monomethylester cyclase complex (2); Coenzyme metabolism > chlorophyll metabolism > chlorophyll biosynthesis > protochlorophyllide oxidoreductase (POR) activities (3); Coenzyme metabolism > chlorophyll metabolism > chlorophyll biosynthesis > chlorophyll synthase (CHLG) (1); Coenzyme metabolism > chlorophyll metabolism > chlorophyll biosynthesis > chlorophyllide a oxygenase (CAO) (1); Coenzyme metabolism > chlorophyll metabolism > chlorophyll biosynthesis > divinyl chlorophyllide-a 8-vinyl-reductase (DVR) (1); Coenzyme metabolism > chlorophyll metabolism > chlorophyll biosynthesis > de novo phytyl-diphosphate biosynthesis (2)
